Cell cycle organisation > cytokinesis > preprophase microtubule organization > microtubule orientation-stabilizing factor (SABRE)
Allium sativum, MapMan bin assignment (PLAZA 5.0)

Identifier: 13.4.1.5
Parent bin: Cell cycle organisation > cytokinesis > preprophase microtubule organization

Genes assigned to this bin (1):
- Asa6G05372
